Protoheme biosynthesis in Bacteroides luti

Class: Porphyrin-containing compound metabolism. Proteins placed by automatic annotation (unreviewed entries).

Member: coproporphyrinogen III oxidase (coproporphyrin-forming) (EC 1.3.3.15). Genes: SAMN05444405_10218 (A0A1M4U7U9)
  coproporphyrinogen III + 3 O2 = coproporphyrin III + 3 H2O2 [RHEA:43436]
